Pathway: Phenylalanine, tyrosine and tryptophan biosynthesis - Pseudomonas rhizophila
KEGG pathway prhz00400
Organism: Pseudomonas rhizophila (Prokaryotes > Bacteria > other Gammaproteobacteria > Pseudomonas)
The steps and any description are KEGG's general ones. This genome's genes are matched to them by orthology.
Class: Metabolism > Amino acid metabolism

[Shikimate pathway, phosphoenolpyruvate + erythrose-4P => chorismate (module M00022, complete in this genome)]
Step 1: Phosphoenolpyruvate + D-Erythrose 4-phosphate => 2-Dehydro-3-deoxy-D-arabino-heptonate 7-phosphate. Phosphoenolpyruvate + D-Erythrose 4-phosphate + H2O <=> 2-Dehydro-3-deoxy-D-arabino-heptonate 7-phosphate + Orthophosphate (R01826, EC 2.5.1.54). Catalysed by 3-deoxy-7-phosphoheptulonate synthase: CRX69_13240, CRX69_13320, CRX69_19445.
Step 2: 2-Dehydro-3-deoxy-D-arabino-heptonate 7-phosphate => 3-Dehydroquinate. 2-Dehydro-3-deoxy-D-arabino-heptonate 7-phosphate <=> 3-Dehydroquinate + Orthophosphate (R03083, EC 4.2.3.4). Catalysed by 3-dehydroquinate synthase: CRX69_01360.
Step 3: 3-Dehydroquinate <=> 3-Dehydroshikimate. 3-Dehydroquinate <=> 3-Dehydroshikimate + H2O (R03084, EC 4.2.1.10). Catalysed by 3-dehydroquinate dehydratase II: aroQ (CRX69_23330), aroQ (CRX69_02645).
Step 4: 3-Dehydroshikimate <=> Shikimate. Shikimate + NADP+ <=> 3-Dehydroshikimate + NADPH + H+ (R02413, EC 1.1.1.25). Catalysed by shikimate dehydrogenase: CRX69_26650.
Step 5: Shikimate => Shikimate 3-phosphate. ATP + Shikimate <=> ADP + Shikimate 3-phosphate (R02412, EC 2.7.1.71). Catalysed by shikimate kinase: CRX69_01355.
Step 6: Shikimate 3-phosphate <=> 5-O-(1-Carboxyvinyl)-3-phosphoshikimate. Phosphoenolpyruvate + Shikimate 3-phosphate <=> Orthophosphate + 5-O-(1-Carboxyvinyl)-3-phosphoshikimate (R03460, EC 2.5.1.19). Catalysed by cyclohexadieny/prephenate dehydrogenase / 3-phosphoshikimate 1-carboxyvinyltransferase: CRX69_12980.
Step 7: 5-O-(1-Carboxyvinyl)-3-phosphoshikimate => Chorismate. 5-O-(1-Carboxyvinyl)-3-phosphoshikimate <=> Chorismate + Orthophosphate (R01714, EC 4.2.3.5). Catalysed by chorismate synthase: CRX69_06740.

[Tryptophan biosynthesis, chorismate => tryptophan (module M00023, complete in this genome)]
Step 1: Chorismate => Anthranilate. Chorismate + Ammonia <=> Anthranilate + Pyruvate + H2O (R00985, EC 4.1.3.27). Catalysed by anthranilate synthase component I: CRX69_23790; anthranilate synthase component II: CRX69_23780. Alternatively: Chorismate + L-Glutamine <=> Anthranilate + Pyruvate + L-Glutamate (R00986, EC 4.1.3.27). Catalysed by anthranilate synthase component I: CRX69_23790; anthranilate synthase component II: CRX69_23780.
Step 2: Anthranilate <=> N-(5-Phospho-D-ribosyl)anthranilate. N-(5-Phospho-D-ribosyl)anthranilate + Diphosphate <=> Anthranilate + 5-Phospho-alpha-D-ribose 1-diphosphate (R01073, EC 2.4.2.18). Catalysed by anthranilate phosphoribosyltransferase: trpD (CRX69_23775).
Step 3: N-(5-Phospho-D-ribosyl)anthranilate <=> 1-(2-Carboxyphenylamino)-1-deoxy-D-ribulose 5-phosphate (R03509, EC 5.3.1.24). Catalysed by phosphoribosylanthranilate isomerase: CRX69_14430.
Step 4: 1-(2-Carboxyphenylamino)-1-deoxy-D-ribulose 5-phosphate <=> Indoleglycerol phosphate. 1-(2-Carboxyphenylamino)-1-deoxy-D-ribulose 5-phosphate <=> Indoleglycerol phosphate + CO2 + H2O (R03508, EC 4.1.1.48). Catalysed by indole-3-glycerol phosphate synthase: CRX69_23770.
Step 5: Indoleglycerol phosphate <=> L-Tryptophan. L-Serine + Indoleglycerol phosphate <=> L-Tryptophan + D-Glyceraldehyde 3-phosphate + H2O (R02722, EC 4.2.1.20). Catalysed by tryptophan synthase alpha chain: CRX69_26925; tryptophan synthase beta chain: trpB (CRX69_26920).

[Phenylalanine biosynthesis, chorismate => phenylpyruvate => phenylalanine (module M00024, complete in this genome)]
Step 1: Chorismate <=> Prephenate (R01715, EC 5.4.99.5). Catalysed by chorismate mutase: CRX69_24830; chorismate mutase / prephenate dehydratase: CRX69_12970.
Step 2: Prephenate => Phenylpyruvate. Prephenate <=> Phenylpyruvate + H2O + CO2 (R01373, EC 4.2.1.51, 4.2.1.91). Catalysed by cyclohexadienyl dehydratase: CRX69_05820; chorismate mutase / prephenate dehydratase: CRX69_12970.
Step 3: Phenylpyruvate <=> L-Phenylalanine. L-Phenylalanine + 2-Oxoglutarate <=> Phenylpyruvate + L-Glutamate (R00694, EC 2.6.1.1, 2.6.1.57, 2.6.1.9). Catalysed by aspartate aminotransferase: CRX69_12410; histidinol-phosphate aminotransferase: CRX69_08510, CRX69_12975; aromatic-amino-acid transaminase: CRX69_14320.

[Tyrosine biosynthesis, chorismate => arogenate => tyrosine (module M00040, complete in this genome)]
Step 1: Chorismate <=> Prephenate. Reaction R01715 (CRX69_24830, CRX69_12970), as in step 1 of module M00024.
Step 2: Prephenate => L-Arogenate. Oxaloacetate + L-Arogenate <=> L-Aspartate + Prephenate (R01731, EC 2.6.1.57). Catalysed by aromatic-amino-acid transaminase: CRX69_14320.
Step 3: L-Arogenate => L-Tyrosine. L-Arogenate + NAD+ <=> L-Tyrosine + CO2 + NADH + H+ (R00732, EC 1.3.1.43). Catalysed by cyclohexadieny/prephenate dehydrogenase / 3-phosphoshikimate 1-carboxyvinyltransferase: CRX69_12980.

[Tyrosine biosynthesis, chorismate => HPP => tyrosine (module M00025, partly present)]
Step 1: Chorismate <=> Prephenate. Reaction R01715 (CRX69_24830, CRX69_12970), as in step 1 of module M00024.
Step 2: Prephenate <=> 3-(4-Hydroxyphenyl)pyruvate. Prephenate + NAD+ <=> 3-(4-Hydroxyphenyl)pyruvate + CO2 + NADH + H+ (R01728, EC 1.3.1.12). Catalysed by cyclohexadieny/prephenate dehydrogenase / 3-phosphoshikimate 1-carboxyvinyltransferase: CRX69_12980.
Step 3: 3-(4-Hydroxyphenyl)pyruvate <=> L-Tyrosine. L-Tyrosine + 2-Oxoglutarate <=> 3-(4-Hydroxyphenyl)pyruvate + L-Glutamate (R00734, EC 2.6.1.1, 2.6.1.57, 2.6.1.9). Catalysed by aspartate aminotransferase: CRX69_12410; histidinol-phosphate aminotransferase: CRX69_08510, CRX69_12975; aromatic-amino-acid transaminase: CRX69_14320.

[Further reactions]
- L-Arogenate => L-Phenylalanine. L-Arogenate <=> L-Phenylalanine + H2O + CO2 (R00691, EC 4.2.1.51, 4.2.1.91). Catalysed by cyclohexadienyl dehydratase: CRX69_05820; chorismate mutase / prephenate dehydratase: CRX69_12970.
- 3-Dehydroshikimate => 3,4-Dihydroxybenzoate. 3-Dehydroshikimate <=> 3,4-Dihydroxybenzoate + H2O (R01627, EC 4.2.1.118). Catalysed by 3-dehydroshikimate dehydratase: CRX69_23345.
- Shikimate <=> 3-Dehydroshikimate. Shikimate + NAD+ <=> 3-Dehydroshikimate + NADH + H+ (R06847, EC 1.1.1.24). Catalysed by quinate/shikimate dehydrogenase (NAD+): CRX69_23335.
- Indoleglycerol phosphate <=> Indole. Indoleglycerol phosphate <=> Indole + D-Glyceraldehyde 3-phosphate (R02340, EC 4.2.1.20). Catalysed by tryptophan synthase alpha chain: CRX69_26925; tryptophan synthase beta chain: trpB.
- Indole => L-Tryptophan. L-Serine + Indole <=> L-Tryptophan + H2O (R00674, EC 4.2.1.20). Catalysed by tryptophan synthase alpha chain: CRX69_26925; tryptophan synthase beta chain: trpB.
- L-Phenylalanine => L-Tyrosine. Tetrahydrobiopterin + L-Phenylalanine + Oxygen <=> Dihydrobiopterin + L-Tyrosine + H2O (R01795, EC 1.14.16.1). Catalysed by phenylalanine-4-hydroxylase: CRX69_12420.
- Quinate <=> 3-Dehydroquinate. Quinate + NAD+ <=> 3-Dehydroquinate + NADH + H+ (R01872, EC 1.1.1.24). Catalysed by quinate/shikimate dehydrogenase (NAD+): CRX69_23335.

[Modules complete in this genome]
- Shikimate pathway, phosphoenolpyruvate + erythrose-4P => chorismate (M00022)
- Tryptophan biosynthesis, chorismate => tryptophan (M00023)
- Phenylalanine biosynthesis, chorismate => phenylpyruvate => phenylalanine (M00024)
- Tyrosine biosynthesis, chorismate => arogenate => tyrosine (M00040)
